Pathway: Galactose metabolism - Xanthomonas vesicatoria
KEGG pathway xve00052
Organism: Xanthomonas vesicatoria (Prokaryotes > Bacteria > other Gammaproteobacteria > Xanthomonas)
Derived from the reference map by orthology, which does not show that the pathway is active here.
Class: Metabolism > Carbohydrate metabolism

[Galactonate degradation, De Ley-Doudoroff pathway, galactonate => glycerate-3P (module M00552, complete in this genome)]
(1) D-Galactonate => 2-Dehydro-3-deoxy-D-galactonate. D-Galactonate <=> 2-Dehydro-3-deoxy-D-galactonate + H2O (R03033, EC 4.2.1.6). Catalysed by galactonate dehydratase: BJD12_22270.
(2) 2-Dehydro-3-deoxy-D-galactonate => 2-Dehydro-3-deoxy-6-phospho-D-galactonate. ATP + 2-Dehydro-3-deoxy-D-galactonate <=> ADP + 2-Dehydro-3-deoxy-6-phospho-D-galactonate (R03387, EC 2.7.1.58). Catalysed by 2-dehydro-3-deoxygalactonokinase: BJD12_22260.
(3) 2-Dehydro-3-deoxy-6-phospho-D-galactonate => D-Glyceraldehyde 3-phosphate. 2-Dehydro-3-deoxy-6-phospho-D-galactonate <=> Pyruvate + D-Glyceraldehyde 3-phosphate (R01064, EC 4.1.2.21). Catalysed by 2-dehydro-3-deoxyphosphogalactonate aldolase: BJD12_22275.
(4) D-Glyceraldehyde 3-phosphate => 3-Phospho-D-glyceroyl phosphate. D-Glyceraldehyde 3-phosphate + Orthophosphate + NAD+ <=> 3-Phospho-D-glyceroyl phosphate + NADH + H+ (R01061, EC 1.2.1.12). Catalysed by glyceraldehyde 3-phosphate dehydrogenase (phosphorylating): BJD12_07410.
(5) 3-Phospho-D-glyceroyl phosphate => 3-Phospho-D-glycerate. ATP + 3-Phospho-D-glycerate <=> ADP + 3-Phospho-D-glyceroyl phosphate (R01512, EC 2.7.2.3). Catalysed by phosphoglycerate kinase: BJD12_07390.

[Further reactions]
- D-Galactose <=> alpha-D-Galactose (R10619, EC 5.1.3.3). Catalysed by aldose 1-epimerase: BJD12_19755.
- Galactitol => D-Tagatose. Galactitol + NAD+ <=> D-Tagatose + NADH + H+ (R02928, EC 1.1.1.16). Catalysed by galactitol 2-dehydrogenase / sorbitol dehydrogenase: BJD12_07710.
- D-Tagatose 6-phosphate <=> D-Tagatose 1,6-bisphosphate. D-Tagatose 6-phosphate + ATP <=> D-Tagatose 1,6-bisphosphate + ADP (R03236, EC 2.7.1.11). Catalysed by ATP-dependent phosphofructokinase / diphosphate-dependent phosphofructokinase: BJD12_08180.
- D-Galactose => D-Galactono-1,4-lactone. D-Galactose + NAD+ <=> D-Galactono-1,4-lactone + NADH + H+ (R01094, EC 1.1.1.48). Catalysed by D-galactose 1-dehydrogenase: BJD12_16980.
- D-Galactose => D-Galactono-1,4-lactone. D-Galactose + NADP+ <=> D-Galactono-1,4-lactone + NADPH + H+ (R01097, EC 1.1.1.48). Catalysed by D-galactose 1-dehydrogenase: BJD12_16980.
- Lactose => alpha-D-Glucose + D-Galactose. Lactose + H2O <=> alpha-D-Glucose + D-Galactose (R01678, EC 3.2.1.23). Catalysed by beta-galactosidase: BJD12_11905, BJD12_19905.
- alpha-D-Glucose <=> alpha-D-Glucose 6-phosphate. ATP + alpha-D-Glucose <=> ADP + alpha-D-Glucose 6-phosphate (R01786, EC 2.7.1.2). Catalysed by glucokinase: BJD12_02235, BJD12_06195, BJD12_06430.
- Galactan => D-Galactose. Galactan + H2O <=> D-Galactose + Galactan (R01105, EC 3.2.1.23). Catalysed by beta-galactosidase: BJD12_11905, BJD12_19905; beta-galactosidase: BJD12_06245.
- Sucrose => D-Glucose + D-Fructose. Sucrose + H2O <=> D-Fructose + D-Glucose (R00801, EC 3.2.1.20). Catalysed by alpha-glucosidase: BJD12_04025, BJD12_04040, BJD12_07255.
- D-Glucose 1-phosphate <=> UDP-glucose. UTP + D-Glucose 1-phosphate <=> Diphosphate + UDP-glucose (R00289, EC 2.7.7.9). Catalysed by UTP--glucose-1-phosphate uridylyltransferase: BJD12_02490.
- D-Glucose 1-phosphate <=> alpha-D-Glucose 6-phosphate (R00959, EC 5.4.2.2). Catalysed by phosphomannomutase / phosphoglucomutase: BJD12_08795, BJD12_10415.

[Modules complete in this genome]
- Galactonate degradation, De Ley-Doudoroff pathway, galactonate => glycerate-3P (M00552)
